AGORA2 Pelomonas saccharophila DSM 654: Inositol phosphate metabolism
Organism: Pelomonas saccharophila DSM 654
4 reactions and 2 genes.
Reactions are grouped by the subsystem they have in other AGORA2 strains.

1. Myo-Inositol 1-Phosphatase (MI1PP), EC 3.1.3.25
   H2O + 1D-myo-inositol 1-phosphate(2-) → myo-inositol + phosphate  (cytoplasm)
   Genes: Pelomonas_saccharophila_DSM_654__.RAST.CDS.1075

2. inositol 2 dehydrogenase (INS2D), EC 1.1.1.18
   myo-inositol + NAD+ → 2-Inosose + H+ + NADH  (cytoplasm)
   Genes: Pelomonas_saccharophila_DSM_654__.RAST.CDS.1676

3. Myo-Inositol 3-Phosphatase (MI3PP), EC 3.1.3.25
   H2O + 1D-myo-inositol 3-phosphate(2-) → myo-inositol + phosphate  (cytoplasm)
   Genes: Pelomonas_saccharophila_DSM_654__.RAST.CDS.1075

4. Myo-Inositol 4-Phosphatase (MI4PP), EC 3.1.3.25
   H2O + 1D-myo-inositol 4-phosphate(2-) → myo-inositol + phosphate  (cytoplasm)
   Genes: Pelomonas_saccharophila_DSM_654__.RAST.CDS.1075